One subsystem of Path2Models BMID000000141089, a genome-scale metabolic model of Pyrobaculum neutrophilum (strain DSM 2338 / JCM 9278 / V24Sta): 25 reactions and 26 genes.
The model assigns no subsystems; reactions are grouped by the KEGG pathway of their KEGG reaction, so a group may be only a fragment of its pathway. Arrows are two-way because the pipeline did not curate directions.

reaction | equation | compartment | EC | gene rule | PMID
oxalosuccinate carboxy-lyase (2-oxoglutarate-forming) | H(+) + oxalatosuccinate(3-) <=> CO(2) + 2-oxoglutarate | intracellular | 1.1.1.41, 1.1.1.42, 4.1.1.- | TNEU_RS03490 [Tneu_0698] | -
2-oxoglutarate:ferredoxin oxidoreductase (decarboxylating) | 2 H(+) + CO(2) + 2 reduced ferredoxin + succinyl-CoA(5-) <=> CoA + 2 oxidized ferredoxin + 2-oxoglutarate | intracellular | 1.2.7.3 | TNEU_RS00655 [Tneu_0130] or TNEU_RS00660 [Tneu_0131] | -
Isocitrate:NAD+ oxidoreductase (decarboxylating) | NAD(+) + isocitrate(3-) <=> NADH(2-) + CO(2) + 2-oxoglutarate | intracellular | 1.1.1.286, 1.1.1.41 | TNEU_RS03490 [Tneu_0698] | -
R00621 | 2 H(+) + 2-oxoglutarate + Thiamine diphosphate <=> CO(2) + 3-Carboxy-1-hydroxypropyl-ThPP | intracellular | 1.2.4.2 | TNEU_RS00655 [Tneu_0130] or TNEU_RS00660 [Tneu_0131] | -
R03316 | [Dihydrolipoyllysine-residue succinyltransferase] S-succinyldihydrolipoyllysine + Thiamine diphosphate <=> 3-Carboxy-1-hydroxypropyl-ThPP + Enzyme N6-(lipoyl)lysine | intracellular | 1.2.4.2 | TNEU_RS00655 [Tneu_0130] or TNEU_RS00660 [Tneu_0131] | -
enzyme N6-(dihydrolipoyl)lysine:NAD+ oxidoreductase | H(+) + NADH(2-) + Enzyme N6-(lipoyl)lysine <=> dihydrolipoylprotein + NAD(+) | intracellular | 1.8.1.4 | TNEU_RS00655 [Tneu_0130] or TNEU_RS00660 [Tneu_0131] or TNEU_RS00880 [Tneu_0176] or TNEU_RS00885 [Tneu_0177] or TNEU_RS00890 [Tneu_0178] or TNEU_RS00895 [Tneu_0179] or porB [Tneu_1526] or TNEU_RS07705 [Tneu_1527] or TNEU_RS07710 [Tneu_1528] or TNEU_RS07715 [Tneu_1529] or TNEU_RS09075 [Tneu_1795] or TNEU_RS09080 [Tneu_1796] or TNEU_RS09085 [Tneu_1797] | -
succinyl-CoA:enzyme N6-(dihydrolipoyl)lysine S-succinyltransferase | dihydrolipoylprotein + succinyl-CoA(5-) <=> CoA + [Dihydrolipoyllysine-residue succinyltransferase] S-succinyldihydrolipoyllysine | intracellular | 2.3.1.61 | TNEU_RS00655 [Tneu_0130] or TNEU_RS00660 [Tneu_0131] | -
acetyl-CoA:enzyme N6-(dihydrolipoyl)lysine S-acetyltransferase | dihydrolipoylprotein + acetyl-CoA(4-) <=> CoA + [Dihydrolipoyllysine-residue acetyltransferase] S-acetyldihydrolipoyllysine | intracellular | 2.3.1.12 | TNEU_RS00880 [Tneu_0176] or TNEU_RS00885 [Tneu_0177] or TNEU_RS00890 [Tneu_0178] or TNEU_RS00895 [Tneu_0179] or porB [Tneu_1526] or TNEU_RS07705 [Tneu_1527] or TNEU_RS07710 [Tneu_1528] or TNEU_RS07715 [Tneu_1529] or TNEU_RS09075 [Tneu_1795] or TNEU_RS09080 [Tneu_1796] or TNEU_RS09085 [Tneu_1797] | -
R03270 | H(+) + [Dihydrolipoyllysine-residue acetyltransferase] S-acetyldihydrolipoyllysine + Thiamine diphosphate <=> 2-Hydroxyethyl-ThPP + Enzyme N6-(lipoyl)lysine | intracellular | 1.2.4.1 | TNEU_RS00880 [Tneu_0176] or TNEU_RS00885 [Tneu_0177] or TNEU_RS00890 [Tneu_0178] or TNEU_RS00895 [Tneu_0179] or porB [Tneu_1526] or TNEU_RS07705 [Tneu_1527] or TNEU_RS07710 [Tneu_1528] or TNEU_RS07715 [Tneu_1529] or TNEU_RS09075 [Tneu_1795] or TNEU_RS09080 [Tneu_1796] or TNEU_RS09085 [Tneu_1797] | -
pyruvate:thiamin diphosphate acetaldehydetransferase (decarboxylating) | H(+) + H(+) + pyruvate + Thiamine diphosphate <=> CO(2) + 2-Hydroxyethyl-ThPP | intracellular | 1.2.4.1, 2.2.1.6, 4.1.1.1 | TNEU_RS07775 [Tneu_1542] or ilvB [Tneu_1543] or TNEU_RS00880 [Tneu_0176] or TNEU_RS00885 [Tneu_0177] or TNEU_RS00890 [Tneu_0178] or TNEU_RS00895 [Tneu_0179] or porB [Tneu_1526] or TNEU_RS07705 [Tneu_1527] or TNEU_RS07710 [Tneu_1528] or TNEU_RS07715 [Tneu_1529] or TNEU_RS09075 [Tneu_1795] or TNEU_RS09080 [Tneu_1796] or TNEU_RS09085 [Tneu_1797] | -
pyruvate:ferredoxin 2-oxidoreductase (CoA-acetylating) | H(+) + CO(2) + reduced ferredoxin + acetyl-CoA(4-) <=> CoA + oxidized ferredoxin + pyruvate | intracellular | 1.2.7.-, 1.2.7.1 | TNEU_RS00880 [Tneu_0176] or TNEU_RS00885 [Tneu_0177] or TNEU_RS00890 [Tneu_0178] or TNEU_RS00895 [Tneu_0179] or porB [Tneu_1526] or TNEU_RS07705 [Tneu_1527] or TNEU_RS07710 [Tneu_1528] or TNEU_RS07715 [Tneu_1529] or TNEU_RS09075 [Tneu_1795] or TNEU_RS09080 [Tneu_1796] or TNEU_RS09085 [Tneu_1797] | -
ATP:oxaloacetate carboxy-lyase (transphosphorylating;phosphoenolpyruvate-forming) | CO(2) + ADP + phosphoenolpyruvate <=> ATP + oxaloacetate | intracellular | 4.1.1.49 | ppcA [Tneu_0418] | -
acetyl-CoA:oxaloacetate C-acetyltransferase (thioester-hydrolysing) | H2O + acetyl-CoA(4-) + oxaloacetate <=> H(+) + CoA + citrate | intracellular | 2.3.3.1, 2.3.3.3, 4.1.3.7 | TNEU_RS03565 [Tneu_0713] | -
citrate hydro-lyase (cis-aconitate-forming) | H2O + cis-aconitate(3-) <=> citrate | intracellular | 4.2.1.3, 4.2.1.4 | acnA [Tneu_0614] | -
acetyl-CoA:oxaloacetate C-acetyltransferase [(pro-S)-carboxymethyl-forming, ADP-phosphorylating] | CoA + citrate + ATP <=> acetyl-CoA(4-) + oxaloacetate + ADP + phosphate | intracellular | 2.3.3.8, 4.1.3.6 | TNEU_RS03565 [Tneu_0713] | -
(S)-malate:NAD+ oxidoreductase | H(+) + NADH(2-) + oxaloacetate <=> NAD(+) + (S)-malate | intracellular | 1.1.1.299, 1.1.1.37, 1.1.1.38 | mdh [Tneu_1509] | -
(S)-malate hydro-lyase (fumarate-forming) | H2O + fumarate(2-) <=> (S)-malate | intracellular | 4.2.1.2 | TNEU_RS06725 [Tneu_1334] or TNEU_RS06730 [Tneu_1335] | -
GTP:oxaloacetate carboxy-lyase (adding GTP;phosphoenolpyruvate-forming) | H(+) + oxaloacetate + GTP <=> CO(2) + GDP(2-) + phosphoenolpyruvate | intracellular | 4.1.1.32 | ppcA [Tneu_0418] | -
ITP:oxaloacetate carboxy-lyase (adding ITP; phosphoenolpyruvate-forming) | H(+) + CO(2) + phosphoenolpyruvate + IDP <=> ITP(3-) + oxaloacetate | intracellular | 4.1.1.32, 4.1.1.49 | ppcA [Tneu_0418] | -
Succinate:CoA ligase (IDP-forming) | H(+) + phosphate + IDP + succinyl-CoA(5-) <=> CoA + succinate(2-) + ITP(3-) | intracellular | 6.2.1.4 | sucC [Tneu_1463] or sucD [Tneu_1464] | -
Succinate:CoA ligase (ADP-forming) | ADP + phosphate + succinyl-CoA(5-) <=> CoA + succinate(2-) + ATP | intracellular | 6.2.1.4, 6.2.1.5 | sucC [Tneu_1463] or sucD [Tneu_1464] | -
Succinate:CoA ligase (GDP-forming) | H(+) + CoA + succinate(2-) + GTP <=> GDP(2-) + phosphate + succinyl-CoA(5-) | intracellular | 6.2.1.4 | sucC [Tneu_1463] or sucD [Tneu_1464] | -
Succinate:ubiquinone oxidoreductase | succinate(2-) + Ubiquinone <=> Ubiquinol + fumarate(2-) | intracellular | 1.3.5.1 | TNEU_RS02110 [Tneu_0423] or TNEU_RS02115 [Tneu_0424] | -
Isocitrate:NADP+ oxidoreductase | H(+) + oxalatosuccinate(3-) + NADPH <=> NADP(+) + isocitrate(3-) | intracellular | 1.1.1.42 | TNEU_RS03490 [Tneu_0698] | -
isocitrate hydro-lyase (cis-aconitate-forming) | H2O + cis-aconitate(3-) <=> isocitrate(3-) | intracellular | 4.2.1.3 | acnA [Tneu_0614] | -

Genes: TNEU_RS00880, TNEU_RS00885, TNEU_RS00890, TNEU_RS00895, porB, TNEU_RS07705, TNEU_RS07710, TNEU_RS07715, TNEU_RS09075, TNEU_RS09080, TNEU_RS09085, TNEU_RS00655, TNEU_RS00660, sucC, sucD, TNEU_RS03490, TNEU_RS06725, TNEU_RS06730, acnA, TNEU_RS03565, mdh, TNEU_RS07775, ilvB, ppcA, TNEU_RS02110, TNEU_RS02115

Subsystem: Citrate cycle (TCA cycle)